Coenzyme A biosynthesis in Paracoccus sulfuroxidans

Class: Cofactor biosynthesis. Proteins placed by automatic annotation (unreviewed entries).

Sub-pathway: CoA from (R)-pantothenate
Step 1 of 5: pantothenate kinase (EC 2.7.1.33). Genes: coaX (IQ24_01557, A0A562NS65)
  (R)-pantothenate + ATP = (R)-4'-phosphopantothenate + ADP + H(+) [RHEA:16373]
Step 3 of 5: phosphopantothenoylcysteine decarboxylase (EC 4.1.1.36); phosphopantothenate--cysteine ligase (CTP) (EC 6.3.2.5). Genes: coaBC (IQ24_00685, A0A562NXK1)
  N-[(R)-4-phosphopantothenoyl]-L-cysteine + H(+) = (R)-4'-phosphopantetheine + CO2 [RHEA:16793]
  (R)-4'-phosphopantothenate + L-cysteine + CTP = N-[(R)-4-phosphopantothenoyl]-L-cysteine + CMP + diphosphate + H(+) [RHEA:19397]
Step 4 of 5: pantetheine-phosphate adenylyltransferase (EC 2.7.7.3). Genes: coaD (IQ24_00780, A0A562NYB4)
  (R)-4'-phosphopantetheine + ATP + H(+) = 3'-dephospho-CoA + diphosphate [RHEA:19801]
Step 5 of 5: dephospho-CoA kinase (EC 2.7.1.24). Genes: coaE (IQ24_02506, A0A562NMD3)
  3'-dephospho-CoA + ATP = ADP + CoA + H(+) [RHEA:18245]
